One subsystem of EMBL GEMs Nocardioides alpinus CGMCC 1 10697, a genome-scale metabolic model of Nocardioides alpinus CGMCC 1 10697: 4 reactions and 6 genes.
The model file names no subsystems; reactions are grouped by the subsystem or pathway that their identifiers have in BiGG, VMH, KEGG or MetaCyc, so a group may be only a fragment of its pathway.

1. Malic enzyme (NADP), EC 1.1.1.40
   L-Malate + NADP+ -> CO2 + NADPH + Pyruvate  (cytosol)
   Genes: WP_091197447.1 or WP_091198817.1

2. Inorganic diphosphatase, EC 3.6.1.1
   H2O + Diphosphate -> H+ + 2 Phosphate  (cytosol)
   Genes: WP_091195347.1 or WP_091200747.1

3. Inorganic triphosphatase, EC 3.6.1.25
   H2O + Inorganic triphosphate -> H+ + Phosphate + Diphosphate  (cytosol)
   Genes: WP_091195347.1

4. Phosphoenolpyruvate carboxykinase, EC 4.1.1.49
   ATP + Oxaloacetate -> ADP + CO2 + Phosphoenolpyruvate  (cytosol)
   Genes: WP_091201984.1 or WP_091201989.1

Subsystem: Anaplerotic Reactions